Glycine and Serine Metabolism in Jeotgalibacillus campisalis SF 57
Subsystem of EMBL GEMs Jeotgalibacillus campisalis SF 57, a genome-scale metabolic model of Jeotgalibacillus campisalis SF 57. It holds 10 reactions and 10 genes.
The model file names no subsystems; reactions are grouped by the subsystem or pathway that their identifiers have in BiGG, VMH, KEGG or MetaCyc, so a group may be only a fragment of its pathway.

- L-Alanine + Glyoxylate ⇌ Glycine + Pyruvate in the cytosol. Alanine glyoxylate aminotransferase  irreversible (EC 2.6.1.44), encoded by WP_041053731.1.
- L-Serine + 5,6,7,8-Tetrahydrofolate ⇌ Glycine + H2O + 5,10-Methylenetetrahydrofolate in the cytosol. Glycine hydroxymethyltransferase, reversible (EC 2.1.2.1), encoded by WP_041061737.1.
- Acetyl-CoA + Glycine ⇌ L-2-Amino-3-oxobutanoate + CoA in the cytosol. Glycine C-acetyltransferase (EC 2.3.1.37), encoded by WP_041053494.1.
- NADP+ + D-Serine ⇌ 2-Aminomalonate semialdehyde + H+ + NADPH in the cytosol. D-serine dehydrogenase, encoded by WP_041059044.1.
- NADP+ + L-Serine ⇌ 2-Aminomalonate semialdehyde + H+ + NADPH in the cytosol. L-serine dehydrogenase (EC 1.1.1.276), encoded by WP_041059044.1.
- ATP + (R)-Glycerate → D-Glycerate 2-phosphate + ADP + H+ in the cytosol. Glycerate kinase (EC 2.7.1.31), encoded by WP_041061262.1.
- 3-Phospho-D-glycerate + NAD+ → 3-Phosphohydroxypyruvate + H+ + NADH in the cytosol. Phosphoglycerate dehydrogenase (EC 1.1.1.95), encoded by WP_041061248.1.
- 3-Phosphohydroxypyruvate + L-Glutamate → 2-Oxoglutarate + O-Phospho-L-serine in the cytosol. Phosphoserine transaminase (EC 2.6.1.52), encoded by WP_041061245.1.
- H2O + O-Phospho-L-serine → Phosphate + L-Serine in the cytosol. Phosphoserine phosphatase (L-serine) (EC 3.1.3.3), encoded by WP_041056389.1.
- L-Serine → Ammonium + Pyruvate in the cytosol. L-serine deaminase (EC 4.3.1.19), encoded by WP_041057410.1 and WP_041057413.1.

Genes: WP_041053731.1, WP_041059044.1, WP_041061737.1, WP_041053494.1, WP_041061262.1, WP_041061248.1, WP_041061245.1, WP_041056389.1, WP_041057410.1, WP_041057413.1